Glutamine biosynthesis in Simplicispira suum SC1-8

Genome GCF_003008595.1 (Betaproteobacteria); 6 of 6 orthologous groups present.

- GdhA, Glutamate dehydrogenase (COG0334; EC 1.4.1.2;EC 1.4.1.4): C6571_RS06515 (WP_106445971.1, 435 aa), C6571_RS13450 (WP_106447130.1, 447 aa)
- GlnA, Glutamine synthetase (COG0174; EC 6.3.1.2): C6571_RS00720 (WP_106444996.1, 471 aa)
- GltB1, Glutamate synthase domain 1 (COG0067; EC 1.4.1.13): C6571_RS11275 (WP_106446762.1, 1591 aa)
- GltB2, Glutamate synthase domain 2 (COG0069; EC 1.4.1.13): C6571_RS11275 (WP_106446762.1, 1591 aa)
- GltB3, Glutamate synthase domain 3 (COG0070; EC 1.4.1.13): C6571_RS11275 (WP_106446762.1, 1591 aa)
- GltD, NADPH-dependent glutamate synthase small chain (COG0493; EC 1.4.1.13): C6571_RS11280 (WP_106446763.1, 491 aa), C6571_RS17850 (WP_106447887.1, 611 aa)
